Organism: Halobacillus trueperi. Proteins placed by automatic annotation (unreviewed entries).

Sub-pathway: (S)-malate from fumarate
Step 1 of 1: fumarate hydratase (EC 4.2.1.2). Genes: fumC (DYE48_16350, A0A3E0J2Y4)
  (S)-malate = fumarate + H2O [RHEA:12460]

Sub-pathway: oxaloacetate from (S)-malate (quinone route)
Step 1 of 1: malate dehydrogenase (quinone) (EC 1.1.5.4). Genes: mqo (DYE48_07150, A0A3E0JAH6)
  (S)-malate + a quinone = a quinol + oxaloacetate [RHEA:46012]

Sub-pathway: isocitrate from oxaloacetate
Step 1 of 2: citrate synthase (unknown stereospecificity) (EC 2.3.3.16); citrate (Si)-synthase (EC 2.3.3.1). Genes: DYE48_15555 (A0A3E0J4S3), DYE48_14240 (A0A3E0J5Z3)
  oxaloacetate + acetyl-CoA + H2O = citrate + CoA + H(+) [RHEA:16845]
Step 2 of 2: aconitate hydratase (EC 4.2.1.3). Genes: acnA (DYE48_08515, A0A3D8VGP1), DYE48_10065 (A0A3E0J8Z3)
  citrate = D-threo-isocitrate [RHEA:10336]

Sub-pathway: succinate from succinyl-CoA (ligase route)
Step 1 of 1: succinate--CoA ligase (ADP-forming) (EC 6.2.1.5); succinate--CoA ligase (GDP-forming) (EC 6.2.1.4). Genes: sucD (DYE48_07940, A0A3E0J968), sucC (DYE48_07935, A0A3E0J9N8)
  succinate + ATP + CoA = succinyl-CoA + ADP + phosphate [RHEA:17661]
  GTP + succinate + CoA = succinyl-CoA + GDP + phosphate [RHEA:22120]

Pathway: tricarboxylic acid cycle (carbohydrate metabolism) in Halobacillus trueperi.
